Organism: Iodobacter fluviatilis. Proteins placed by automatic annotation (unreviewed entries).

Member: thymidylate synthase (EC 2.1.1.45). Genes: thyA (C1H71_18395, A0A7G3GDX2)
  dUMP + (6R)-5,10-methylene-5,6,7,8-tetrahydrofolate = 7,8-dihydrofolate + dTMP [RHEA:12104]

Pathway: dTTP biosynthesis (pyrimidine metabolism) in Iodobacter fluviatilis.
